# Vancomycin resistance - Radiobacillus kanasensis
KEGG pathway rax01502
Organism: Radiobacillus kanasensis (Prokaryotes > Bacteria > Bacilli > Radiobacillus)
Projected from a reference pathway through KEGG orthologs, so not all of it need apply to this organism.
Class: Human Diseases > Drug resistance: antimicrobial

Genes:
ddlA (KO561_01810): D-alanine--D-alanine ligase [K01921; EC 6.3.2.4]
alr (KO561_02260): alanine racemase [K01775; EC 5.1.1.1]
KO561_08395: UDP-N-acetylmuramoyl-tripeptide--D-alanyl-D-alanine ligase [K01929; EC 6.3.2.10]
mraY (KO561_08400): phospho-N-acetylmuramoyl-pentapeptide-transferase [K01000; EC 2.7.8.13]
KO561_05435: undecaprenyldiphospho-muramoylpentapeptide beta-N-acetylglucosaminyltransferase [K02563; EC 2.4.1.227]
vanY (KO561_04305): VanY-A/VanY-F/VanY-M family D-Ala-D-Ala carboxypeptidase [K07260; EC 3.4.17.14]
KO561_05825: M15 family metallopeptidase [K07260; EC 3.4.17.14]
